# Ascorbate and aldarate metabolism - Shewanella marisflavi
KEGG pathway smav00053
Organism: Shewanella marisflavi (Prokaryotes > Bacteria > other Gammaproteobacteria > Shewanella)
Derived from the reference map by orthology, which does not show that the pathway is active here.
Class: Metabolism > Carbohydrate metabolism

[Reactions]
UDP-glucose => UDP-glucuronate. UDP-glucose + H2O + 2 NAD+ <=> UDP-glucuronate + 2 NADH + 2 H+ (R00286, EC 1.1.1.22). Catalysed by UDPglucose 6-dehydrogenase: CFF01_12400.
2,5-Dioxopentanoate <=> 2-Oxoglutarate. 2,5-Dioxopentanoate + NADP+ + H2O <=> 2-Oxoglutarate + NADPH + H+ (R00264, EC 1.2.1.26). Catalysed by 2,5-dioxopentanoate dehydrogenase: CFF01_07485.
